Carbohydrate-active enzymes of one genome, by CAZy family (locus or protein name [GenBank protein]).
Glycoside Hydrolases (GH) in 24 proteins; GlycosylTransferases (GT) in 47 proteins; Polysaccharide Lyases (PL) in 1 proteins; Carbohydrate Esterases (CE) in 4 proteins; Carbohydrate-Binding Modules (CBM) in 7 proteins

GH3
  NCTC13520_01993 (NagZ) [VEG67434.1]
GH13
  NCTC13520_02980 (TreY) [VEG68415.1]
  NCTC13520_02985 (TreS) [VEG68420.1]
GH15
  NCTC13520_02755 [VEG68190.1]
GH23
  NCTC13520_01334 [VEG66787.1]
  NCTC13520_05663 (Slt_2) [VEG73108.1]
  NCTC13520_05365 (Slt_1) [VEG72581.1]
GH23+CBM50+CBM50
  NCTC13520_05221 (MltD) [VEG72281.1]
GH31
  NCTC13520_05098 (YicI) [VEG72067.1]
GH73
  NCTC13520_03438 (FlgJ) [VEG68916.1]
GH77
  NCTC13520_02981 (MalQ) [VEG68416.1]
GH102
  NCTC13520_00342 (MltA) [VEG65808.1]
GH103
  NCTC13520_04338 (Mltb_2) [VEG70613.1]
  NCTC13520_02100 (Mltb_1) [VEG67540.1]
  NCTC13520_04390 (Mltb_3) [VEG70711.1]
GHnc
  NCTC13520_01944 [VEG67385.1]
  NCTC13520_05598 [VEG73043.1]
  NCTC13520_03362 (YceG) [VEG68795.1]
GHnc+GH13
  NCTC13520_02986 (Glge2) [VEG68421.1]
GT2
  NCTC13520_00974 [VEG66433.1]
  NCTC13520_05762 (PimF) [VEG73207.1]
  NCTC13520_01879 (SpsA) [VEG67320.1]
  NCTC13520_05207 (YfdH) [VEG72255.1]
  NCTC13520_01876 [VEG67317.1]
  NCTC13520_03804 (PgaC) [VEG69600.1]
  NCTC13520_04061 (SunS) [VEG70086.1]
  NCTC13520_02894 (Kfoc_1) [VEG68329.1]
  NCTC13520_04990 (Kfoc_2) [VEG71862.1]
GT2+GT45
  NCTC13520_02891 (HyaD) [VEG68326.1]
GT4
  NCTC13520_00231 (Cotsa_1) [VEG65699.1]
  NCTC13520_00740 (Pimb_2) [VEG66201.1]
  NCTC13520_00867 [VEG66327.1]
  NCTC13520_00863 (Tage_1) [VEG66323.1]
  NCTC13520_00866 (Msha_1) [VEG66326.1]
  NCTC13520_00226 (MfpsA) [VEG65694.1]
  NCTC13520_00267 (Pimb_1) [VEG65735.1]
  NCTC13520_00865 (Tage_2) [VEG66325.1]
  NCTC13520_04063 (Cotsa_2) [VEG70090.1]
  NCTC13520_05653 (Msha_3) [VEG73098.1]
  NCTC13520_05747 [VEG73192.1]
  NCTC13520_04060 [VEG70084.1]
  NCTC13520_05736 [VEG73181.1]
  NCTC13520_01874 [VEG67315.1]
  NCTC13520_01655 (Msha_2) [VEG67101.1]
  NCTC13520_05678 (Mgta_2) [VEG73123.1]
  NCTC13520_01877 (Tage_3) [VEG67318.1]
  NCTC13520_04058 (RfaG) [VEG70080.1]
GT5
  NCTC13520_02987 (GlgA) [VEG68422.1]
GT9
  NCTC13520_04055 (RfaF) [VEG70075.1]
  NCTC13520_05732 (RfaC) [VEG73177.1]
GT19
  NCTC13520_03382 (LpxB) [VEG68815.1]
GT28
  NCTC13520_05125 (MurG) [VEG72111.1]
GT30
  NCTC13520_05731 (WaaA) [VEG73176.1]
GT51
  NCTC13520_02226 (Pbpd_1) [VEG67665.1]
  NCTC13520_05346 (Pbpd_2) [VEG72543.1]
  NCTC13520_05803 (Mrca_2) [VEG73248.1]
  NCTC13520_03808 (Mrca_1) [VEG69608.1]
GT73
  NCTC13520_00266 [VEG65734.1]
  NCTC13520_04026 [VEG70030.1]
GT104
  NCTC13520_01927 [VEG67368.1]
GT107+GT107
  NCTC13520_02898 (fragment) [VEG68333.1]
GT119
  NCTC13520_05126 (FtsW) [VEG72113.1]
  NCTC13520_05611 (MrdB) [VEG73056.1]
GT121
  NCTC13520_04858 [VEG71610.1]
GT133
  NCTC13520_05734 [VEG73179.1]
PL1
  NCTC13520_00237 (PelA) [VEG65705.1]
CE4
  NCTC13520_04431 [VEG70785.1]
  NCTC13520_04646 [VEG71221.1]
CE4+GH153
  NCTC13520_03803 (PgaB) [VEG69598.1]
CE11
  NCTC13520_05119 (LpxC) [VEG72102.1]
CBM48+GH13
  NCTC13520_02984 (GlgB) [VEG68419.1]
  NCTC13520_02983 (GlgX) [VEG68418.1]
  NCTC13520_02982 (TreZ) [VEG68417.1]
CBM50
  NCTC13520_00643 (YgaU) [VEG66106.1]
  NCTC13520_01195 (Nlpd_1) [VEG66654.1]
  NCTC13520_02795 (Nlpd_2) [VEG68230.1]

This is Achromobacter insolitus NCTC13520.